Organism: Brassica oleracea
Source: MapMan bin assignment (PLAZA 5.0)

Genes assigned to this bin (11):
BolC3t20879H, BolC6t39331H, BolC6t39332H, BolC6t39333H, BolC6t39338H, BolC7t40807H, BolC7t43045H, BolC7t43046H, BolC7t46484H, BolC9t54061H, BolC9t54311H

MapMan bin: Cytoskeleton organisation > cytoskeleton-plasma membrane-cell wall interface > integrin-like protein (AT14a)
Identifier: 20.6.1
Parent bin: Cytoskeleton organisation > cytoskeleton-plasma membrane-cell wall interface
